S-adenosylmethioninamine biosynthesis in Rheinheimera nanhaiensis E407-8

Class: Amine and polyamine biosynthesis. Proteins placed by automatic annotation (unreviewed entries).

Sub-pathway: S-adenosylmethioninamine from S-adenosyl-L-methionine
Step 1 of 1: adenosylmethionine decarboxylase (EC 4.1.1.50). Genes: speD (RNAN_0174, I1DT33)
  S-adenosyl-L-methionine + H(+) = S-adenosyl 3-(methylsulfanyl)propylamine + CO2 [RHEA:15981]
